Butanoate metabolism - Salinispora arenicola
KEGG pathway saq00650
Organism: Salinispora arenicola (Prokaryotes > Bacteria > Actinomycetota > Salinispora)
The steps and any description are KEGG's general ones. This genome's genes are matched to them by orthology.
Class: Metabolism > Carbohydrate metabolism

GABA (gamma-Aminobutyrate) shunt (module M00027, complete in this genome):
Step 1: L-Glutamate => 4-Aminobutanoate. L-Glutamate <=> 4-Aminobutanoate + CO2 (R00261, EC 4.1.1.15). Catalysed by glutamate decarboxylase: Sare_2341.
Step 2: 4-Aminobutanoate <=> Succinate semialdehyde. 4-Aminobutanoate + 2-Oxoglutarate <=> Succinate semialdehyde + L-Glutamate (R01648, EC 2.6.1.19). Catalysed by 4-aminobutyrate aminotransferase: Sare_3215.
Step 3: Succinate semialdehyde => Succinate. Succinate semialdehyde + NAD+ + H2O <=> Succinate + NADH + H+ (R00713, EC 1.2.1.16). Catalysed by succinate-semialdehyde dehydrogenase / glutarate-semialdehyde dehydrogenase: Sare_1725. Alternatively: Succinate semialdehyde + NADP+ + H2O <=> Succinate + NADPH + H+ (R00714, EC 1.2.1.16, 1.2.1.79). Catalysed by succinate-semialdehyde dehydrogenase / glutarate-semialdehyde dehydrogenase: Sare_1725.

Ketone body biosynthesis, acetyl-CoA => acetoacetate/3-hydroxybutyrate/acetone (module M00088, partly present):
Step 1: Acetyl-CoA <=> Acetoacetyl-CoA. 2 Acetyl-CoA <=> CoA + Acetoacetyl-CoA (R00238, EC 2.3.1.9). Catalysed by acetyl-CoA C-acetyltransferase: Sare_0148, Sare_0851, Sare_2841, Sare_3991.
Step 2: Acetoacetyl-CoA + Acetyl-CoA => (S)-3-Hydroxy-3-methylglutaryl-CoA. Reaction R01978. No gene is listed for this step.
Step 3: (S)-3-Hydroxy-3-methylglutaryl-CoA => Acetoacetate + Acetyl-CoA. (S)-3-Hydroxy-3-methylglutaryl-CoA <=> Acetyl-CoA + Acetoacetate (R01360, EC 4.1.3.4). Catalysed by hydroxymethylglutaryl-CoA lyase: Sare_0032.
Step 4: Acetoacetate <=> (R)-3-Hydroxybutanoate. (R)-3-Hydroxybutanoate + NAD+ <=> Acetoacetate + NADH + H+ (R01361, EC 1.1.1.30). Catalysed by 3-hydroxybutyrate dehydrogenase: Sare_1797.
Step 5: From the product of step 3: Acetoacetate => Acetone. Reaction R01366. No gene is listed for this step.

Further reactions:
  Acetoacetate => Acetoacetyl-CoA. ATP + Acetoacetate + CoA <=> AMP + Diphosphate + Acetoacetyl-CoA (R01357, EC 6.2.1.16). Catalysed by acetoacetyl-CoA synthetase: Sare_0879.
  Succinate <=> Fumarate. Quinone + Succinate <=> Hydroquinone + Fumarate (R02164, EC 1.3.5.1). Catalysed by succinate dehydrogenase flavoprotein subunit: Sare_1706, Sare_4150; succinate dehydrogenase iron-sulfur subunit: Sare_1705, Sare_4151; succinate dehydrogenase cytochrome b subunit: Sare_1707.
  Pyruvate => (S)-2-Acetolactate. (S)-2-Acetolactate + CO2 <=> 2 Pyruvate (R00226, EC 2.2.1.6). Catalysed by acetolactate synthase I/II/III large subunit: Sare_1123, Sare_2067, Sare_2955; acetolactate synthase I/III small subunit: Sare_1124.
  Pyruvate => Acetyl-CoA. 2 Reduced ferredoxin + Acetyl-CoA + CO2 + 2 H+ <=> 2 Oxidized ferredoxin + Pyruvate + CoA (R01196, EC 1.2.7.11). Catalysed by 2-oxoglutarate/2-oxoacid ferredoxin oxidoreductase subunit alpha: Sare_0646; 2-oxoglutarate/2-oxoacid ferredoxin oxidoreductase subunit beta: Sare_0645.
  Butanal => Butanoyl-CoA. Butanal + CoA + NAD+ <=> Butanoyl-CoA + NADH + H+ (R01172, EC 1.2.1.10, 1.2.1.87). Catalysed by acetaldehyde dehydrogenase: Sare_3901; acetaldehyde/propanal dehydrogenase: Sare_4566.
  Crotonoyl-CoA <=> (S)-3-Hydroxybutanoyl-CoA. (S)-3-Hydroxybutanoyl-CoA <=> Crotonoyl-CoA + H2O (R03026, EC 4.2.1.17). Catalysed by enoyl-CoA hydratase: Sare_1099.
  (S)-3-Hydroxybutanoyl-CoA <=> Acetoacetyl-CoA. (S)-3-Hydroxybutanoyl-CoA + NADP+ <=> Acetoacetyl-CoA + NADPH + H+ (R01976, EC 1.1.1.157). Catalysed by 3-hydroxybutyryl-CoA dehydrogenase: Sare_0172, Sare_4000, Sare_4006.
  Crotonoyl-CoA => Butanoyl-CoA. Butanoyl-CoA + NADP+ <=> Crotonoyl-CoA + NADPH + H+ (R09738, EC 1.3.1.86). Catalysed by crotonyl-CoA reductase: Sare_3994.

Compounds on the reference map, across all species:
Pyruvate; Acetyl-CoA; L-Glutamate; 2-Oxoglutarate; Succinate; Succinyl-CoA; Fumarate; Methanol; Butanoyl-CoA; Acetoacetate; Acetone; Succinate semialdehyde; Butanoic acid; Acetoacetyl-CoA; 4-Aminobutanoate; (S)-3-Hydroxy-3-methylglutaryl-CoA; (R)-Malate; Diacetyl; (R)-Acetoin; Crotonoyl-CoA; 4-Hydroxybutanoic acid; (R)-3-Hydroxybutanoate; (S)-3-Hydroxybutanoyl-CoA; Maleic acid; Butanal; (S)-Acetoin; Propan-2-ol; Vinylacetyl-CoA; Glutaconyl-1-CoA; Butanoylphosphate; 2-Hydroxyglutarate; (R,R)-Butane-2,3-diol; (S,S)-Butane-2,3-diol; 2-Hydroxyglutaryl-CoA; (R)-3-Hydroxybutanoyl-CoA; (R)-3-((R)-3-Hydroxybutanoyloxy)butanoate; (S)-2-Acetolactate; 1-Butanol; Poly-beta-hydroxybutyrate; 3-Butynoate; 3-Butyn-1-al; 3-Butyn-1-ol; 4-Hydroxybutyryl-CoA; Methyl acetate; meso-2,3-Butanediol; Propane; Butane

Modules complete in this genome:
  GABA (gamma-Aminobutyrate) shunt (M00027)

Related pathways:
  Glycolysis / Gluconeogenesis; Citrate cycle (TCA cycle); Alanine, aspartate and glutamate metabolism; Arginine and proline metabolism; Pyruvate metabolism; Vitamin B6 metabolism
